Integrated stress response (ISR) signaling pathway - Halorussus salilacus
KEGG pathway hayc04156
Organism: Halorussus salilacus (Prokaryotes > Archaea > Methanobacteriota > Halorussus)
The steps and any description are KEGG's general ones. This genome's genes are matched to them by orthology.
Class: Cellular Processes > Cell growth and death

## Genes
- NGM10_04780: translation initiation factor IF-2 subunit alpha [K03237]
- NGM10_00420: translation initiation factor IF-2 subunit beta [K03238]
- NGM10_07320: translation initiation factor IF-2 subunit beta [K03238]
- NGM10_10515: translation initiation factor IF-2 subunit gamma [K03242]
- NGM10_13630: translation initiation factor eIF-2B [K03680]
- NGM10_03420: tRNA-Met [K14230]
- NGM10_06740: tRNA-Ile [K14230]
- NGM10_13215: tRNA-Met [K14230]
- dnaK (NGM10_04335): molecular chaperone DnaK [K04043]
- NGM10_04250: thermosome subunit [K04077; EC 5.6.1.7]
- NGM10_08215: thermosome subunit [K04077; EC 5.6.1.7]
- NGM10_10210: TCP-1/cpn60 chaperonin family protein [K04077; EC 5.6.1.7]
